A KEGG organism pathway
Organism: Streptomyces graminofaciens (Prokaryotes > Bacteria > Actinomycetota > Streptomyces)
Derived from the reference map by orthology, which does not show that the pathway is active here.

Reactions
- 2,3-Dihydroxybenzoate => Catechol. 2,3-Dihydroxybenzoate <=> Catechol + CO2 (R00821, EC 4.1.1.46). Catalysed by 2,3-dihydroxybenzoate decarboxylase: SGFS_096130.
- Anthranilate => Anthraniloyl-CoA. ATP + Anthranilate + CoA <=> AMP + Diphosphate + Anthraniloyl-CoA (R00982, EC 6.2.1.32). Catalysed by 2-aminobenzoate-CoA ligase: SGFS_034900.
- Anthraniloyl-CoA => 2-Amino-5-oxocyclohex-1-enecarbonyl-CoA. Anthraniloyl-CoA + Oxygen + 2 NADH + 2 H+ <=> 2-Amino-5-oxocyclohex-1-enecarbonyl-CoA + H2O + 2 NAD+ (R03998, EC 1.14.13.40). Catalysed by anthraniloyl-CoA monooxygenase: SGFS_034930.
- Anthraniloyl-CoA => 2-Amino-5-oxocyclohex-1-enecarbonyl-CoA. Anthraniloyl-CoA + Oxygen + 2 NADPH + 2 H+ <=> 2-Amino-5-oxocyclohex-1-enecarbonyl-CoA + H2O + 2 NADP+ (R03999, EC 1.14.13.40). Catalysed by anthraniloyl-CoA monooxygenase: SGFS_034930.
- Benzoyl phosphate => Benzoate. Benzoyl phosphate + H2O <=> Benzoate + Orthophosphate (R01421, EC 3.6.1.7). Catalysed by acylphosphatase: SGFS_039570.
- Vanillate => 3,4-Dihydroxybenzoate. Vanillate + Oxygen + NADH + H+ <=> 3,4-Dihydroxybenzoate + NAD+ + H2O + Formaldehyde (R05274, EC 1.14.13.82). Catalysed by vanillate monooxygenase ferredoxin subunit: SGFS_000820, SGFS_023010, SGFS_023210.
- 3,4-Dihydroxybenzoate => 4-Carboxy-2-hydroxymuconate semialdehyde. 3,4-Dihydroxybenzoate + Oxygen <=> 4-Carboxy-2-hydroxymuconate semialdehyde (R01632, EC 1.13.11.8). Catalysed by protocatechuate 4,5-dioxygenase, alpha chain: SGFS_099590; protocatechuate 4,5-dioxygenase, beta chain: SGFS_099600.
- 4-Hydroxybenzaldehyde => 4-Hydroxybenzoate. 4-Hydroxybenzaldehyde + NAD+ + H2O <=> 4-Hydroxybenzoate + NADH + H+ (R01293, EC 1.2.1.28). Catalysed by benzaldehyde dehydrogenase (NAD): SGFS_097380, SGFS_023840, SGFS_063100.
- Benzaldehyde => Benzoate. Benzaldehyde + NAD+ + H2O <=> Benzoate + NADH + H+ (R01419, EC 1.2.1.28). Catalysed by benzaldehyde dehydrogenase (NAD): SGFS_097380, SGFS_023840, SGFS_063100.
- Phenol => 4-Hydroxybenzoate. 4-Hydroxybenzoate <=> Phenol + CO2 (R01238, EC 4.1.1.61). Catalysed by flavin prenyltransferase: SGFS_070140.
- Phenol => Phenolic phosphate. Phenol + ATP + H2O <=> Phenolic phosphate + AMP + Orthophosphate (R05625, EC 2.7.1.238). Catalysed by phenol phosphorylase subunit alpha: SGFS_009550; phenol phosphorylase subunit beta: SGFS_009560.
- Crotonoyl-CoA => (S)-3-Hydroxybutanoyl-CoA. (S)-3-Hydroxybutanoyl-CoA <=> Crotonoyl-CoA + H2O (R03026, EC 4.2.1.17). Catalysed by enoyl-CoA hydratase: SGFS_006340, SGFS_041130, SGFS_078710.
- Benzamide => Benzoate. Benzamide + H2O <=> Benzoate + Ammonia (R05590, EC 3.5.1.4). Catalysed by amidase: SGFS_010060, SGFS_097340, SGFS_020200, SGFS_024640.
- 3-O-Methylgallate => 2-Pyrone-4,6-dicarboxylate. 3-O-Methylgallate + Oxygen <=> 2-Pyrone-4,6-dicarboxylate + Methanol (R04280, EC 1.13.11.8). Catalysed by protocatechuate 4,5-dioxygenase, alpha chain: SGFS_099590; protocatechuate 4,5-dioxygenase, beta chain: SGFS_099600.
- Gallate => (1E)-4-Oxobut-1-ene-1,2,4-tricarboxylate. Gallate + Oxygen <=> (1E)-4-Oxobut-1-ene-1,2,4-tricarboxylate (R09565, EC 1.13.11.8). Catalysed by protocatechuate 4,5-dioxygenase, alpha chain: SGFS_099590; protocatechuate 4,5-dioxygenase, beta chain: SGFS_099600.
- 3-O-Methylgallate => 4-Carboxy-2-hydroxy-6-methoxy-6-oxohexa-2,4-dienoate. 3-O-Methylgallate + Oxygen <=> 4-Carboxy-2-hydroxy-6-methoxy-6-oxohexa-2,4-dienoate (R09272, EC 1.13.11.8). Catalysed by protocatechuate 4,5-dioxygenase, alpha chain: SGFS_099590; protocatechuate 4,5-dioxygenase, beta chain: SGFS_099600.

The pathway described above: Aminobenzoate degradation - Streptomyces graminofaciens
KEGG pathway sgrf00627
Class: Metabolism > Xenobiotics biodegradation and metabolism
